RNA processing > messenger ribonucleoparticle (mRNP) export > TREX/THO mRNP trafficking complex > THO subcomplex > component THOC7
Daucus carota, MapMan bin assignment (PLAZA 5.0)

Identifier: 16.10.1.1.6
Parent bin: RNA processing > messenger ribonucleoparticle (mRNP) export > TREX/THO mRNP trafficking complex > THO subcomplex

Genes assigned to this bin (1):
- DCAR_016143
